D-alanine biosynthesis in Fulvivirga imtechensis AK7

Class: Amino-acid biosynthesis. Proteins placed by automatic annotation (unreviewed entries).

Sub-pathway: D-alanine from L-alanine
Step 1 of 1: alanine racemase (EC 5.1.1.1). Genes: C900_00798 (L8K040)
  L-alanine = D-alanine [RHEA:20249]
